Malonyl-CoA biosynthesis in Pseudopedobacter saltans DSM 12145

Class: Lipid metabolism. Proteins placed by automatic annotation (unreviewed entries).

Sub-pathway: malonyl-CoA from acetyl-CoA
Step 1 of 1: biotin carboxylase (EC 6.3.4.14). Genes: Pedsa_3309 (F0SC03)
  N(6)-biotinyl-L-lysyl-[protein] + hydrogencarbonate + ATP = N(6)-carboxybiotinyl-L-lysyl-[protein] + ADP + phosphate + H(+) [RHEA:13501]
Step 1 of 1: acetyl-CoA carboxytransferase (EC 2.1.3.15). Genes: accA (Pedsa_2667, F0S695), accD (Pedsa_2050, F0SAI2)
  N(6)-carboxybiotinyl-L-lysyl-[protein] + acetyl-CoA = N(6)-biotinyl-L-lysyl-[protein] + malonyl-CoA [RHEA:54728]
